Oxidative phosphorylation - Candidatus Electrothrix communis
KEGG pathway ecom00190
Organism: Candidatus Electrothrix communis (Prokaryotes > Bacteria > Thermodesulfobacteriota > Electrothrix)
The steps and any description are KEGG's general ones. This genome's genes are matched to them by orthology.
Class: Metabolism > Energy metabolism

Reactions
  Succinate + Quinone => Fumarate + Hydroquinone. Quinone + Succinate <=> Hydroquinone + Fumarate (R02164, EC 1.3.5.1). Catalysed by succinate dehydrogenase flavoprotein subunit: QTN59_20200; succinate dehydrogenase iron-sulfur subunit: QTN59_20230; succinate dehydrogenase cytochrome b subunit: QTN59_20195.
  Ubiquinone + NADH + H+ => Ubiquinol + NAD+. Ubiquinone + NADH + H+ + 4 H+ <=> Ubiquinol + NAD+ + 4 H+ (R11945, EC 7.1.1.2). Catalysed by NADH-quinone oxidoreductase subunit A: QTN59_06510; NADH-quinone oxidoreductase subunit C: QTN59_06520; NADH-quinone oxidoreductase subunit D: QTN59_04960; NADH-quinone oxidoreductase subunit H: nuoH (QTN59_04965); NADH-quinone oxidoreductase subunit I: QTN59_04975; NADH-quinone oxidoreductase subunit J: QTN59_04980; NADH-quinone oxidoreductase subunit K: nuoK (QTN59_04985); NADH-quinone oxidoreductase subunit L: nuoL (QTN59_04990); NADH-quinone oxidoreductase subunit M: QTN59_05010; NADH-quinone oxidoreductase subunit N: QTN59_05015.

Other genes on the map
  QTN59_18365: UbiA family prenyltransferase [K02257; EC 2.5.1.141]
  QTN59_18335: cytochrome C oxidase subunit IV family protein [K02277; EC 7.1.1.9]
  QTN59_18330: cytochrome c oxidase subunit 3 family protein [K02276; EC 7.1.1.9]
  QTN59_18325: cbb3-type cytochrome c oxidase subunit I [K02274; EC 7.1.1.9]
  coxB (QTN59_18340): cytochrome c oxidase subunit II [K02275; EC 7.1.1.9]
  QTN59_17690: c-type cytochrome [K08738]
  atpA (QTN59_16425): F0F1 ATP synthase subunit alpha [K02111; EC 7.1.2.2, 7.2.2.1]
  atpD (QTN59_16435): F0F1 ATP synthase subunit beta [K02112; EC 7.1.2.2, 7.2.2.1]
  atpG (QTN59_16430): ATP synthase F1 subunit gamma [K02115]
  QTN59_16420: F0F1 ATP synthase subunit delta [K02113]
  QTN59_16440: F0F1 ATP synthase subunit epsilon [K02114]
  atpB (QTN59_18005): F0F1 ATP synthase subunit A [K02108]
  QTN59_16410: ATP synthase F0 subunit B [K02109]
  QTN59_16415: ATP synthase F0 subunit B [K02109]
  atpE (QTN59_18000): ATP synthase F0 subunit C [K02110]
  QTN59_02915: manganese-dependent inorganic pyrophosphatase [K15986; EC 3.6.1.1]
  ppk1 (QTN59_01470): polyphosphate kinase 1 [K00937; EC 2.7.4.1]
  ppk2 (QTN59_01520): polyphosphate kinase 2 [K22468; EC 2.7.4.34]
  ppk2 (QTN59_08790): polyphosphate kinase 2 [K22468; EC 2.7.4.34]

Modules complete in this genome
  Cytochrome c oxidase, prokaryotes (M00155)
  F-type ATPase, prokaryotes and chloroplasts (M00157)
